Organism: Homo sapiens

Predicted complexes listed under this subunit:
- [this subunit], CRELD2 [hu.MAP]

Subunit: CLIC1